LPS lipid A biosynthesis in Rhizobium terricola

Class: Bacterial outer membrane biogenesis. Proteins placed by automatic annotation (unreviewed entries).

Member: UDP-N-acetylglucosamine diphosphorylase (EC 2.7.7.23); glucosamine-1-phosphate N-acetyltransferase (EC 2.3.1.157). Genes: glmU (HHL25_05160, A0A7Y0FVD8)
  N-acetyl-alpha-D-glucosamine 1-phosphate + UTP + H(+) = UDP-N-acetyl-alpha-D-glucosamine + diphosphate [RHEA:13509]
  alpha-D-glucosamine 1-phosphate + acetyl-CoA = N-acetyl-alpha-D-glucosamine 1-phosphate + CoA + H(+) [RHEA:13725]
Member: UDP-3-O-(3-hydroxymyristoyl)glucosamine N-acyltransferase (EC 2.3.1.191). Genes: lpxD (HHL25_06410, A0A7Y0AUM3)
  a UDP-3-O-[(3R)-3-hydroxyacyl]-alpha-D-glucosamine + a (3R)-hydroxyacyl-[ACP] = a UDP-2-N,3-O-bis[(3R)-3-hydroxyacyl]-alpha-D-glucosamine + holo-[ACP] + H(+) [RHEA:53836]
